Glutathione biosynthesis in Plasmodium gonderi

Class: Sulfur metabolism. Proteins placed by automatic annotation (unreviewed entries).

Other members. Genes: PGO_071670 (A0A1Y1JHM4)
